LPS lipid A biosynthesis in Algoriphagus boritolerans DSM 17298 = JCM 18970

Class: Bacterial outer membrane biogenesis. Proteins placed by automatic annotation (unreviewed entries).

Member: UDP-3-O-(3-hydroxymyristoyl)glucosamine N-acyltransferase (EC 2.3.1.191). Genes: lpxD (SAMN03080598_03741, A0A1H5ZUY2)
  a UDP-3-O-[(3R)-3-hydroxyacyl]-alpha-D-glucosamine + a (3R)-hydroxyacyl-[ACP] = a UDP-2-N,3-O-bis[(3R)-3-hydroxyacyl]-alpha-D-glucosamine + holo-[ACP] + H(+) [RHEA:53836]
